Pathway: Benzoate degradation - Bacillus nitratireducens
KEGG pathway bnt00362
Organism: Bacillus nitratireducens (Prokaryotes > Bacteria > Bacilli > Bacillus)
Projected from a reference pathway through KEGG orthologs, so not all of it need apply to this organism.
Class: Metabolism > Xenobiotics biodegradation and metabolism

Reactions:
* Catechol => 2-Hydroxymuconate semialdehyde. Catechol + Oxygen <=> 2-Hydroxymuconate semialdehyde (R00816, EC 1.13.11.2). Catalysed by catechol 2,3-dioxygenase: GSN03_16700, GSN03_20740.
* 2-Hydroxy-2,4-pentadienoate => 4-Hydroxy-2-oxopentanoate. 2-Hydroxy-2,4-pentadienoate + H2O <=> 4-Hydroxy-2-oxopentanoate (R02601, EC 4.2.1.80). Catalysed by 2-keto-4-pentenoate hydratase: GSN03_10140.
* 4-Hydroxy-2-oxopentanoate => Acetaldehyde + Pyruvate. Acetaldehyde + Pyruvate <=> 4-Hydroxy-2-oxopentanoate (R00750, EC 4.1.3.39). Catalysed by 4-hydroxy 2-oxovalerate aldolase: dmpG (GSN03_10150).
* Acetaldehyde <=> Acetyl-CoA. Acetaldehyde + CoA + NAD+ <=> Acetyl-CoA + NADH + H+ (R00228, EC 1.2.1.10). Catalysed by acetaldehyde dehydrogenase: GSN03_10145.
* 2-Hydroxymuconate semialdehyde => 2-Hydroxymuconate. 2-Hydroxymuconate semialdehyde + NAD+ + H2O <=> 2-Hydroxymuconate + NADH + H+ (R02762, EC 1.2.1.85). Catalysed by aminomuconate-semialdehyde/2-hydroxymuconate-6-semialdehyde dehydrogenase: GSN03_10135.
* 2-Hydroxymuconate <=> gamma-Oxalocrotonate (R03966, EC 5.3.2.6). Catalysed by 4-oxalocrotonate tautomerase: GSN03_10160, GSN03_25760.
* gamma-Oxalocrotonate => 2-Hydroxy-2,4-pentadienoate. gamma-Oxalocrotonate <=> 2-Hydroxy-2,4-pentadienoate + CO2 (R02602, EC 4.1.1.77). Catalysed by 2-oxo-3-hexenedioate decarboxylase: GSN03_10155.
* 3-Oxoadipyl-CoA => Succinyl-CoA + Acetyl-CoA. Succinyl-CoA + Acetyl-CoA <=> CoA + 3-Oxoadipyl-CoA (R00829, EC 2.3.1.16). Catalysed by acetyl-CoA acyltransferase: GSN03_23940.
* 4-Hydroxybenzoyl-CoA => 4-Hydroxybenzoate. 4-Hydroxybenzoyl-CoA + H2O <=> 4-Hydroxybenzoate + CoA (R01301, EC 3.1.2.23). Catalysed by 4-hydroxybenzoyl-CoA thioesterase: GSN03_14695.
* 3-Hydroxypimeloyl-CoA => 3-Oxopimeloyl-CoA. 3-Hydroxypimeloyl-CoA + NAD+ <=> 3-Oxopimeloyl-CoA + NADH + H+ (R05305, EC 1.1.1.35). Catalysed by 3-hydroxyacyl-CoA dehydrogenase: GSN03_23945.
* 3-Oxopimeloyl-CoA => Glutaryl-CoA. 3-Oxopimeloyl-CoA + CoA <=> Glutaryl-CoA + Acetyl-CoA (R05586, EC 2.3.1.16). Catalysed by acetyl-CoA acyltransferase: GSN03_23940.
* Crotonoyl-CoA => (S)-3-Hydroxybutanoyl-CoA. (S)-3-Hydroxybutanoyl-CoA <=> Crotonoyl-CoA + H2O (R03026, EC 4.2.1.17). Catalysed by enoyl-CoA hydratase: GSN03_21490.
* (S)-3-Hydroxybutanoyl-CoA => Acetoacetyl-CoA. (S)-3-Hydroxybutanoyl-CoA + NADP+ <=> Acetoacetyl-CoA + NADPH + H+ (R01976, EC 1.1.1.157). Catalysed by 3-hydroxybutyryl-CoA dehydrogenase: GSN03_14715, GSN03_25615.
* Acetoacetyl-CoA => Acetyl-CoA. 2 Acetyl-CoA <=> CoA + Acetoacetyl-CoA (R00238, EC 2.3.1.16, 2.3.1.9). Catalysed by acetyl-CoA C-acetyltransferase: GSN03_17090, GSN03_19055, GSN03_25620; acetyl-CoA acyltransferase: GSN03_23940.
* 3-Sulfocatechol => 2-Hydroxymuconate. 3-Sulfocatechol + Oxygen + H2O <=> 2-Hydroxymuconate + Sulfite (R07795, EC 1.13.11.2). Catalysed by catechol 2,3-dioxygenase: GSN03_16700, GSN03_20740.

Modules complete in this genome:
* Catechol meta-cleavage, catechol => acetyl-CoA / 4-methylcatechol => propanoyl-CoA (M00569)
